Methionine Metabolism in Noviherbaspirillum denitrificans TSA40
Subsystem of EMBL GEMs Noviherbaspirillum denitrificans TSA40, a genome-scale metabolic model of Noviherbaspirillum denitrificans TSA40. It holds 16 reactions and 16 genes.
The model file names no subsystems; reactions are grouped by the subsystem or pathway that their identifiers have in BiGG, VMH, KEGG or MetaCyc, so a group may be only a fragment of its pathway.

- Acetyl-CoA + L-Homoserine ⇌ CoA + O Acetyl L homoserine in the cytosol. Homoserine O trans acetylase (EC 2.3.1.31), encoded by WP_088705879.1 or WP_088707806.1 or (WP_088707247.1 and WP_088707248.1).
- Hydrogen sulfide + O Acetyl L homoserine → Acetate + H+ + L-Homocysteine in the cytosol. O acetylhomoserine  thiol  lyase (EC 2.5.1.49), encoded by WP_088705879.1 or WP_088707062.1 or WP_088710400.1.
- S-Adenosyl-L-homocysteine + H2O ⇌ Adenosine + L-Homocysteine in the cytosol. Adenosylhomocysteinase (EC 3.3.1.1), encoded by WP_088710209.1.
- 5-Methyltetrahydrofolate + L-Homocysteine → H+ + L-Methionine + 5,6,7,8-Tetrahydrofolate in the cytosol. Methionine synthase (EC 2.1.1.13), encoded by WP_088709624.1.
- ATP + H2O + L-Methionine → S-Adenosyl-L-methionine + Phosphate + Diphosphate in the cytosol. Methionine adenosyltransferase (EC 2.5.1.6), encoded by WP_088705791.1.
- S-Adenosyl-L-methionine + Cytosine ⇌ S-Adenosyl-L-homocysteine + H+ + 5-Methylcytosine in the cytosol. Cytosine 5 methyltransferase (EC 2.1.1.37), no gene assigned.
- S-Adenosyl-L-homocysteine + H2O → Adenine + S-Ribosyl-L-homocysteine in the cytosol. S-adenosylhomocysteine nucleosidase (EC 3.2.2.9), encoded by WP_088708437.1.
- Hydrogen peroxide + L-Methionine → H2O + L-Methionine Sulfoxide in the cytosol. Methionine oxidation (spontaneous), spontaneous (no gene).
- L-Methionine Sulfoxide + Reduced thioredoxin → H2O + L-Methionine + Oxidized thioredoxin in the cytosol. L-methionine-S-oxide reductase (EC 1.8.4.14), encoded by WP_088709403.1 or (WP_088706569.1 and WP_088709403.1) or (WP_088707221.1 and WP_088709403.1) or (WP_088708341.1 and WP_088709403.1).
- Hydrogen peroxide + L-Methionine → H2O + L-methionine-R-sulfoxide in the cytosol. Methionine oxidation 2 (spontaneous), spontaneous (no gene).
- L-methionine-R-sulfoxide + Reduced thioredoxin → H2O + L-Methionine + Oxidized thioredoxin in the cytosol. L-methionine-R-sulfoxide reductase (EC 1.8.4.14), encoded by WP_088707982.1 or WP_088709403.1 or (WP_088706569.1 and WP_088707982.1) or (WP_088707221.1 and WP_088707982.1) or (WP_088707982.1 and WP_088708341.1).
- 5-Methyltetrahydrofolate + L-Homocysteine → L-Methionine + 5,6,7,8-Tetrahydrofolate in the cytosol. METS (EC 2.1.1.13), encoded by WP_088709624.1.
- L-Homoserine + Succinyl-CoA → CoA + O-Succinyl-L-homoserine in the cytosol. Homoserine O-succinyltransferase (EC 2.3.1.46), no gene assigned.
- L-Cysteine + O-Succinyl-L-homoserine → L-Cystathionine + H+ + Succinate in the cytosol. O-succinylhomoserine lyase (L-cysteine) (EC 2.5.1.48), encoded by WP_088705879.1.
- L-Cystathionine + H2O → L-Homocysteine + Ammonium + Pyruvate in the cytosol. Cystathionine b-lyase (EC 4.4.1.8), encoded by WP_088705879.1 or WP_088709196.1.
- Hydrogen sulfide + O-Succinyl-L-homoserine → H+ + L-Homocysteine + Succinate in the cytosol. O-succinylhomoserine lyase (H2S) (EC 2.5.1.48), encoded by WP_088705879.1.